Tricarboxylic acid cycle in Ehrlichia minasensis

Class: Carbohydrate metabolism. Proteins placed by automatic annotation (unreviewed entries).

Sub-pathway: isocitrate from oxaloacetate
Step 1 of 2: citrate synthase (unknown stereospecificity) (EC 2.3.3.16); citrate (Si)-synthase (EC 2.3.3.1). Genes: DRF75_03645 (K4LNX0)
  oxaloacetate + acetyl-CoA + H2O = citrate + CoA + H(+) [RHEA:16845]
Step 2 of 2: aconitate hydratase (EC 4.2.1.3); 2-methylisocitrate dehydratase (EC 4.2.1.99). Genes: acnA (DRF75_04910, A0A4Q6I350)
  citrate = D-threo-isocitrate [RHEA:10336]
  (2S,3R)-3-hydroxybutane-1,2,3-tricarboxylate = 2-methyl-cis-aconitate + H2O [RHEA:17941]

Sub-pathway: succinate from succinyl-CoA (ligase route)
Step 1 of 1: succinate--CoA ligase (ADP-forming) (EC 6.2.1.5); succinate--CoA ligase (GDP-forming) (EC 6.2.1.4). Genes: sucD (DRF75_03360, A0A4Q6I401)
  succinate + ATP + CoA = succinyl-CoA + ADP + phosphate [RHEA:17661]
  GTP + succinate + CoA = succinyl-CoA + GDP + phosphate [RHEA:22120]
Step 1 of 1: succinate--CoA ligase (ADP-forming) (EC 6.2.1.5); succinate--CoA ligase (GDP-forming) (EC 6.2.1.4); malate--CoA ligase (EC 6.2.1.9). Genes: sucC (DRF75_03365, A0A4Q6I3Z4)
  succinate + ATP + CoA = succinyl-CoA + ADP + phosphate [RHEA:17661]
  GTP + succinate + CoA = succinyl-CoA + GDP + phosphate [RHEA:22120]
  (S)-malate + ATP + CoA = (S)-malyl-CoA + ADP + phosphate [RHEA:26193]

Sub-pathway: fumarate from succinate (eukaryal route)
Step 1 of 1: succinate dehydrogenase (EC 1.3.5.1). Genes: DRF75_01550 (A0A4Q6I8A8), DRF75_01555 (A0A4Q6IA63)
  a quinone + succinate = fumarate + a quinol [RHEA:40523]

Sub-pathway: (S)-malate from fumarate
Step 1 of 1: fumarate hydratase (EC 4.2.1.2). Genes: fumC (DRF75_04150, A0A4Q6IAW2)
  (S)-malate = fumarate + H2O [RHEA:12460]

Not placed at a step:
Other members. Genes: sdhD (DRF75_01635, A0A4Q6I4T0), sdhC (DRF75_01630, A0A4Q6I4T5)
